Organism: Solanum tuberosum
Source: MapMan bin assignment (Mercator4 v7, UniTato)

Genes assigned to this bin (1):
- Soltu.DM.02G026650

MapMan bin: 7 > 7 > 2 > 1
Identifier: 7.7.2.1
Parent bin: 7 > 7 > 2
